Butanoate metabolism in unclassified Oscillibacter (metagenomic species pangenome msp_1469)
Subsystem of Gut microbiome atlas model msp_1469, a genome-scale metabolic model of unclassified Oscillibacter (metagenomic species pangenome msp_1469). It holds 8 reactions.
The model file names no subsystems; reactions are grouped by the subsystem or pathway that their identifiers have in BiGG, VMH, KEGG or MetaCyc, so a group may be only a fragment of its pathway.

1. Maleate cis-trans-isomerase, EC 5.2.1.1
   Maleate ⇌ Fumarate  (cytosol)

2. 4-Hydroxybutanoate:NAD+ oxidoreductase, EC 1.1.1.61
   NADH + H+ + 4-Oxobutanoate → NAD + 4-Hydroxybutanoate  (cytosol)

3. acetyl-CoA: 4-hydroxybutanoate CoA transferase, EC 2.8.3.-
   Acetyl-CoA + 4-Hydroxybutanoate ⇌ Acetate + 4-Hydroxybutyryl-CoA  (cytosol)

4. 4-hydroxybutyryl-CoA dehydratase, EC 4.2.1.120
   4-Hydroxybutyryl-CoA ⇌ H2O + 3-Butenoyl-CoA  (cytosol)

5. Vinylacetyl-CoA delta3-delta2-isomerase, EC 5.3.3.3
   3-Butenoyl-CoA ⇌ Crotonyl-CoA  (cytosol)

6. (S,S)-Butane-2,3-diol:NAD+ oxidoreductase, EC 1.1.1.76
   NADH + H+ + ACTN → NAD + (S,S)-2,3-Butanediol  (cytosol)

7. rxn02527, EC 1.1.1.-
   NADH + H+ + Butanal → NAD + n-Butanol  (cytosol)

8. rxn02528, EC 1.1.1.-
   NADPH + H+ + Butanal ⇌ NADP + n-Butanol  (cytosol)